MapMan bin: Nucleotide metabolism > pyrimidines > salvage pathway > uridine/cytidine kinase (UCK)
Species: Schrenkiella parvula
Database: MapMan bin assignment (PLAZA 5.0)
Identifier: 6.2.2.1
Parent bin: Nucleotide metabolism > pyrimidines > salvage pathway

Genes assigned to this bin (6):
- Sp1g41380
- Sp2g16320
- Sp2g16640
- Sp6g17870
- Sp7g01060
- Sp7g24470
